Pathway: Pyruvate metabolism - Mycoplasma iguanae
KEGG pathway migu00620
Organism: Mycoplasma iguanae (Prokaryotes > Bacteria > Mycoplasmatota > Mycoplasma)
Projected from a reference pathway through KEGG orthologs, so not all of it need apply to this organism.
Only part of this genome's gene assignments is listed here.
Class: Metabolism > Carbohydrate metabolism

## Reactions
* Pyruvate + Thiamin diphosphate => 2-(alpha-Hydroxyethyl)thiamine diphosphate. Pyruvate + Thiamin diphosphate <=> 2-(alpha-Hydroxyethyl)thiamine diphosphate + CO2 (R00014, EC 1.2.4.1). Catalysed by pyruvate dehydrogenase E1 component subunit alpha: pdhA (NV226_02125).
* 2-(alpha-Hydroxyethyl)thiamine diphosphate + Enzyme N6-(lipoyl)lysine <=> [Dihydrolipoyllysine-residue acetyltransferase] S-acetyldihydrolipoyllysine + Thiamin diphosphate (R03270, EC 1.2.4.1). Catalysed by pyruvate dehydrogenase E1 component subunit alpha: pdhA.
* [Dihydrolipoyllysine-residue acetyltransferase] S-acetyldihydrolipoyllysine <=> Acetyl-CoA + Enzyme N6-(dihydrolipoyl)lysine. Acetyl-CoA + Enzyme N6-(dihydrolipoyl)lysine <=> CoA + [Dihydrolipoyllysine-residue acetyltransferase] S-acetyldihydrolipoyllysine (R02569, EC 2.3.1.12). Catalysed by pyruvate dehydrogenase E2 component (dihydrolipoyllysine-residue acetyltransferase): NV226_02115.
* Acetyl-CoA <=> Acetyl phosphate. Acetyl-CoA + Orthophosphate <=> CoA + Acetyl phosphate (R00230, EC 2.3.1.8). Catalysed by phosphate acetyltransferase: NV226_01315.
* Phosphoenolpyruvate => Pyruvate. ATP + Pyruvate <=> ADP + Phosphoenolpyruvate (R00200, EC 2.7.1.40). Catalysed by pyruvate kinase: pyk (NV226_00935).
* Phosphoenolpyruvate => Pyruvate. Nucleoside triphosphate + Pyruvate <=> NDP + Phosphoenolpyruvate (R02320, EC 2.7.1.40). Catalysed by pyruvate kinase: pyk.

## Modules complete in this genome
* Phosphate acetyltransferase-acetate kinase pathway, acetyl-CoA => acetate (M00579)
